Organism: Paenibacillus zeisoli. Proteins placed by automatic annotation (unreviewed entries).

Sub-pathway: D-fructose 6-phosphate from D-ribulose 5-phosphate and formaldehyde
Step 1 of 2: 3-hexulose-6-phosphate synthase (EC 4.1.2.43). Genes: hxlA (EJP77_07505, A0A433XHE6)
  D-ribulose 5-phosphate + formaldehyde = D-arabino-hex-3-ulose 6-phosphate [RHEA:25201]

Pathway: formaldehyde assimilation via RuMP pathway (one-carbon metabolism) in Paenibacillus zeisoli.
